# Pavir.4KG313000 targets (part 14 of 16)

Organism: Panicum virgatum
Source: PlantRegMap

Genes with the motif in their promoter, continued:
Pavir.9KG115700, Pavir.5KG169900, Pavir.7NG444500, Pavir.7KG118400, Pavir.J365800, Pavir.3KG337600, Pavir.4KG096400, Pavir.J127200, Pavir.5KG114100, Pavir.4NG196200, Pavir.9NG218700, Pavir.5NG159700, Pavir.3NG242900, Pavir.7NG400100, Pavir.7KG218400, Pavir.9NG031100, Pavir.3KG326100, Pavir.7NG138800, Pavir.2NG457600, Pavir.5KG033100, Pavir.5NG109900, Pavir.5KG155000, Pavir.3KG517500, Pavir.7NG040900, Pavir.5KG147300,
Pavir.9KG039300, Pavir.1KG374100, Pavir.9NG336200, Pavir.2NG349700, Pavir.2NG484300, Pavir.9KG424800, Pavir.2KG253300, Pavir.2KG246100, Pavir.9NG116800, Pavir.2KG067200, Pavir.1KG060700, Pavir.4NG167800, Pavir.6NG351200, Pavir.9KG047300, Pavir.2NG477100, Pavir.1KG019800, Pavir.J595600, Pavir.3KG334000, Pavir.5NG027600, Pavir.4KG252900, Pavir.2KG330100, Pavir.2KG107500, Pavir.2KG173100, Pavir.6KG323500, Pavir.2NG509200,
Pavir.3KG285600, Pavir.2NG334700, Pavir.4NG269200, Pavir.3NG243400, Pavir.2NG155700, Pavir.9KG497500, Pavir.9KG262000, Pavir.2KG448900, Pavir.2NG199900, Pavir.9KG224200, Pavir.9KG325200, Pavir.9KG635700, Pavir.9KG322600, Pavir.7KG174700, Pavir.7NG131500, Pavir.2NG551300, Pavir.7NG417400, Pavir.2NG002500, Pavir.J522300, Pavir.7KG061700, Pavir.2KG106500, Pavir.5NG427500, Pavir.9NG647200, Pavir.4KG282000, Pavir.2KG458600,
Pavir.9KG197800, Pavir.2NG432800, Pavir.4KG009800, Pavir.2NG295700, Pavir.6KG325400, Pavir.7KG056800, Pavir.5NG036600, Pavir.7NG147500, Pavir.1NG056300, Pavir.9NG062800, Pavir.2NG006800, Pavir.7NG186100, Pavir.J529600, Pavir.2NG480900, Pavir.6KG242200, Pavir.5NG159000, Pavir.8NG115500, Pavir.9KG006600, Pavir.3NG247700, Pavir.1KG042600, Pavir.8NG046200, Pavir.1KG141000, Pavir.8NG121900, Pavir.1NG102400, Pavir.4NG099600,
Pavir.9NG196500, Pavir.5NG370800, Pavir.6KG070200, Pavir.4NG289200, Pavir.5NG054800, Pavir.3KG150000, Pavir.4NG035200, Pavir.9NG682600, Pavir.8KG050300, Pavir.5NG184500, Pavir.9NG698400, Pavir.J132400, Pavir.6KG228300, Pavir.J043100, Pavir.2KG038700, Pavir.7NG184900, Pavir.3KG074100, Pavir.7NG308000, Pavir.J514200, Pavir.6NG186200, Pavir.2KG102900, Pavir.1NG382400, Pavir.5NG510000, Pavir.J120700, Pavir.8KG288500,
Pavir.3NG029100, Pavir.5NG192100, Pavir.2KG186900, Pavir.2NG614000, Pavir.5NG539900, Pavir.1KG066300, Pavir.6NG351500, Pavir.2KG173400, Pavir.6NG000200, Pavir.8KG002800, Pavir.9KG251800, Pavir.5KG419200, Pavir.8KG236000, Pavir.3KG386800, Pavir.4KG173600, Pavir.1NG055400, Pavir.9NG740600, Pavir.9NG316300, Pavir.2KG495100, Pavir.1KG409700, Pavir.9NG787000, Pavir.2KG187800, Pavir.7NG254600, Pavir.8KG386700, Pavir.2KG124900,
Pavir.6NG152200, Pavir.1KG003400, Pavir.1NG405100, Pavir.7KG321000, Pavir.9NG033000, Pavir.5KG233300, Pavir.J638400, Pavir.5KG042200, Pavir.5KG640800, Pavir.6KG205500, Pavir.9KG528900, Pavir.8KG330500, Pavir.7NG346600, Pavir.2NG294500, Pavir.5NG345700, Pavir.4NG170200, Pavir.9NG249000, Pavir.2NG030600, Pavir.4KG282400, Pavir.5KG230800, Pavir.4KG002500, Pavir.3KG054000, Pavir.9KG064600, Pavir.1KG067700, Pavir.4KG276300,
Pavir.4KG018800, Pavir.5NG080600, Pavir.7KG126300, Pavir.2NG621000, Pavir.5KG731000, Pavir.5NG354800, Pavir.2KG178400, Pavir.1NG052500, Pavir.3KG362600, Pavir.8KG176500, Pavir.3KG540000, Pavir.7NG177700, Pavir.9NG117400, Pavir.3KG467200, Pavir.3NG007700, Pavir.4NG176000, Pavir.3KG022000, Pavir.J639200, Pavir.6KG150800, Pavir.1NG402500, Pavir.1NG014000, Pavir.J636700, Pavir.9KG341800, Pavir.9NG012600, Pavir.3KG246800,
Pavir.J251200, Pavir.3NG152200, Pavir.2NG099300, Pavir.5NG201700, Pavir.2NG491100, Pavir.3KG486000, Pavir.9NG389300, Pavir.7KG297600, Pavir.1NG376400, Pavir.7NG260600, Pavir.9NG475400, Pavir.1NG019800, Pavir.J643900, Pavir.5NG532400, Pavir.5KG178600, Pavir.5KG494600, Pavir.9NG089700, Pavir.5NG311500, Pavir.1KG249600, Pavir.7KG324300, Pavir.2KG196900, Pavir.J498800, Pavir.3NG268200, Pavir.3NG036400, Pavir.5NG403900,
Pavir.1KG459000, Pavir.3KG117900, Pavir.1NG283400, Pavir.4NG206200, Pavir.7KG335300, Pavir.6NG234300, Pavir.3KG003200, Pavir.8KG309600, Pavir.7NG365500, Pavir.8KG298200, Pavir.J408500, Pavir.1NG419600, Pavir.5KG594900, Pavir.4NG255800, Pavir.7KG277300, Pavir.4NG136900, Pavir.7NG193200, Pavir.7NG083100, Pavir.6KG067600, Pavir.8NG056500, Pavir.8KG195200, Pavir.4KG089500, Pavir.4NG123500, Pavir.7NG177900, Pavir.5KG645500,
Pavir.J619300, Pavir.9NG543600, Pavir.3NG049100, Pavir.5KG610700, Pavir.6KG297400, Pavir.9NG456000, Pavir.4KG073400, Pavir.4KG174900, Pavir.2KG111100, Pavir.1KG324000, Pavir.4KG382800, Pavir.5KG240700, Pavir.6KG143600, Pavir.9NG445200, Pavir.1KG193000, Pavir.7KG139900, Pavir.5KG233800, Pavir.4KG294300, Pavir.1NG318400, Pavir.2KG375900, Pavir.2KG009300, Pavir.J477000, Pavir.2KG552100, Pavir.9NG230800, Pavir.1KG425000,
Pavir.8KG001600, Pavir.2NG552600, Pavir.8KG156800, Pavir.7NG021500, Pavir.3NG228500, Pavir.2KG106000, Pavir.2KG010200, Pavir.7KG196900, Pavir.7KG102800, Pavir.2NG461400, Pavir.9NG037700, Pavir.7KG281600, Pavir.6NG099700, Pavir.1NG329700, Pavir.3KG433800, Pavir.2NG002800, Pavir.2NG591700, Pavir.3NG098500, Pavir.7KG219000, Pavir.6NG176100, Pavir.7KG283300, Pavir.4NG168300, Pavir.1KG207500, Pavir.3NG081400, Pavir.5NG110700,
Pavir.8NG007800, Pavir.9KG411200, Pavir.2KG025600, Pavir.3NG281300, Pavir.6KG410800, Pavir.5KG081500, Pavir.2NG130800, Pavir.6NG235200, Pavir.J741100, Pavir.5NG636000, Pavir.5KG709800, Pavir.2KG354600, Pavir.2NG543500, Pavir.2KG431300, Pavir.9NG607000, Pavir.7KG066700, Pavir.8NG258400, Pavir.3KG084100, Pavir.9KG516400, Pavir.6KG232300, Pavir.8KG270100, Pavir.6KG093900, Pavir.5NG356200, Pavir.9KG597100, Pavir.5NG266300,
Pavir.2NG590600, Pavir.7KG341600, Pavir.3NG165300, Pavir.7KG368200, Pavir.6KG089000, Pavir.7KG416700, Pavir.5KG066700, Pavir.7NG000800, Pavir.J033700, Pavir.6KG146800, Pavir.3KG390200, Pavir.9NG642800, Pavir.3KG409900, Pavir.2NG507100, Pavir.7NG347200, Pavir.2KG114900, Pavir.3NG157900, Pavir.9NG703800, Pavir.2KG088600, Pavir.2KG333800, Pavir.6KG011800, Pavir.9NG460300, Pavir.4NG313800, Pavir.9KG457200, Pavir.1KG256200,
Pavir.4KG077100, Pavir.2KG313700, Pavir.3KG402800, Pavir.7KG326600, Pavir.5NG050300, Pavir.6NG139300, Pavir.9NG288800, Pavir.8NG043100, Pavir.9NG791600, Pavir.5NG397800, Pavir.9NG515800, Pavir.J466900, Pavir.9KG349000, Pavir.9KG005600, Pavir.1NG331800, Pavir.J676000, Pavir.7NG071400, Pavir.1KG329400, Pavir.J183200, Pavir.6NG358200, Pavir.2NG529900, Pavir.9NG095400, Pavir.5KG262200, Pavir.6NG236200, Pavir.9KG095100,
Pavir.4NG071400, Pavir.3KG311700, Pavir.9NG189300, Pavir.6NG319700, Pavir.J351200, Pavir.1NG402000, Pavir.1KG217700, Pavir.6KG137500, Pavir.7NG224500, Pavir.3KG314300, Pavir.8KG160100, Pavir.6KG029900, Pavir.7NG309700, Pavir.J050600, Pavir.5KG493300, Pavir.9KG224500, Pavir.2NG205700, Pavir.1NG046500, Pavir.9KG436200, Pavir.4NG053400, Pavir.6KG275000, Pavir.3KG426400, Pavir.9NG155600, Pavir.1KG433200, Pavir.5NG109000,
Pavir.7NG117300, Pavir.9NG679600, Pavir.6KG241200, Pavir.9KG551100, Pavir.1NG169100, Pavir.7KG373300, Pavir.7KG095800, Pavir.3KG513300, Pavir.6NG152900, Pavir.2KG056800, Pavir.J293600, Pavir.7KG029000, Pavir.J020600, Pavir.5KG236900, Pavir.5KG710900, Pavir.J590400, Pavir.5NG342700, Pavir.7NG379100, Pavir.5KG371100, Pavir.2NG116500, Pavir.8KG093500, Pavir.9KG597200, Pavir.9KG265000, Pavir.1NG065500, Pavir.7NG104500,
Pavir.3NG185100, Pavir.1KG537400, Pavir.2KG247400, Pavir.7KG341200, Pavir.1KG384400, Pavir.6KG331800, Pavir.7NG096000, Pavir.1KG314400, Pavir.9KG426300, Pavir.7NG050200, Pavir.3KG259500, Pavir.5NG372800, Pavir.8KG032900, Pavir.7KG065700, Pavir.5KG269700, Pavir.2KG583800, Pavir.7KG313200, Pavir.J150900, Pavir.2NG608800, Pavir.2NG189400, Pavir.3KG551700, Pavir.5NG073200, Pavir.4KG216900, Pavir.1KG183600, Pavir.3KG571800,
Pavir.7KG414200, Pavir.9NG715000, Pavir.8KG073100, Pavir.7KG042000, Pavir.5KG264500, Pavir.9NG373200, Pavir.7KG294100, Pavir.5NG467000, Pavir.2KG295400, Pavir.J135500, Pavir.9KG269900, Pavir.9KG652800, Pavir.9NG776700, Pavir.J103300, Pavir.5NG164900, Pavir.3KG110100, Pavir.3KG202400, Pavir.7NG255700, Pavir.6NG063000, Pavir.1NG344000, Pavir.9NG840300, Pavir.9KG424100, Pavir.4KG208700, Pavir.5NG128600, Pavir.5NG323800,
Pavir.9NG013200, Pavir.2KG596200, Pavir.5KG106500, Pavir.7NG149700, Pavir.6NG265700, Pavir.7KG293300, Pavir.3KG310000, Pavir.J206400, Pavir.5KG061300, Pavir.1KG182700, Pavir.2NG567200, Pavir.2KG050000, Pavir.7KG205100, Pavir.5KG587100, Pavir.7NG234300, Pavir.5NG431600, Pavir.J731400, Pavir.9KG529700, Pavir.9NG026000, Pavir.8NG222700, Pavir.1KG166500, Pavir.5KG154700, Pavir.2KG380100, Pavir.2NG100300, Pavir.5NG377300,
Pavir.9NG798200, Pavir.2NG401400, Pavir.J691600, Pavir.7NG400700, Pavir.9NG369100, Pavir.1NG498800, Pavir.9KG346900, Pavir.1KG406600, Pavir.2NG588500, Pavir.9KG631500, Pavir.2NG247800, Pavir.9NG336000, Pavir.9NG610000, Pavir.6NG014800, Pavir.J283200, Pavir.2KG254000, Pavir.9NG203900, Pavir.4KG297300, Pavir.3KG145400, Pavir.4NG321800, Pavir.4KG257400, Pavir.J280800, Pavir.9KG017200, Pavir.9NG735900, Pavir.J506700,
Pavir.9KG031200, Pavir.3KG554100, Pavir.9KG543500, Pavir.1NG196900, Pavir.4KG137600, Pavir.5KG397200, Pavir.2NG622900, Pavir.3KG522200, Pavir.5NG607200, Pavir.1KG491500, Pavir.3KG489300, Pavir.2NG457800, Pavir.1NG353200, Pavir.5NG458700, Pavir.J030000, Pavir.9NG583300, Pavir.9NG468000, Pavir.2NG565900, Pavir.5NG220200, Pavir.7NG111300, Pavir.5KG440700, Pavir.5KG156000, Pavir.7NG109900, Pavir.1NG459600, Pavir.2KG456800,
Pavir.7NG186600, Pavir.9NG083600, Pavir.2NG053800, Pavir.2NG329300, Pavir.5KG737500, Pavir.4KG061800, Pavir.6KG203700, Pavir.4NG016800, Pavir.5KG331700, Pavir.5NG278800, Pavir.3KG455800, Pavir.2NG042600, Pavir.9NG756200, Pavir.3KG558000, Pavir.5NG364800, Pavir.5KG542300, Pavir.9KG642200, Pavir.3KG471800, Pavir.1KG277000, Pavir.6NG327700, Pavir.7NG142300, Pavir.8KG263000, Pavir.4KG160800, Pavir.1NG040700, Pavir.1NG249700,
Pavir.6NG225500, Pavir.1KG520700, Pavir.4NG042100, Pavir.8KG074800, Pavir.9NG705000, Pavir.5KG777700, Pavir.5KG302800, Pavir.3KG181900, Pavir.8NG164300, Pavir.2KG362100, Pavir.6KG351900, Pavir.3KG166200, Pavir.8NG172300, Pavir.4NG079700, Pavir.1NG472900, Pavir.3NG291300, Pavir.5NG515000, Pavir.4NG019600, Pavir.2NG281200, Pavir.J398900, Pavir.5KG766600, Pavir.6NG211000, Pavir.9NG257000, Pavir.9NG450500, Pavir.7NG084600,
Pavir.3KG484100, Pavir.6KG169500, Pavir.3NG229000, Pavir.J275300, Pavir.9KG275600, Pavir.9NG149500, Pavir.7KG198700, Pavir.7NG146300, Pavir.2NG503000, Pavir.9NG527700, Pavir.8NG001600, Pavir.3NG119700, Pavir.5NG293600, Pavir.1KG144600, Pavir.9KG030500, Pavir.9NG774600, Pavir.5NG271600, Pavir.2NG617900, Pavir.2NG261200, Pavir.9KG221800, Pavir.2NG037100, Pavir.3KG538000, Pavir.J106700, Pavir.1KG106200, Pavir.9NG728800,
Pavir.9KG439900, Pavir.5NG239000, Pavir.2NG523300, Pavir.J152000, Pavir.2KG426400, Pavir.8KG154700, Pavir.1NG254800, Pavir.4NG010500, Pavir.J787500, Pavir.3KG452800, Pavir.1NG095800, Pavir.8NG297000, Pavir.1KG058800, Pavir.8NG323400, Pavir.7KG264800, Pavir.3KG121500, Pavir.4KG025400, Pavir.2NG485900, Pavir.5KG527000, Pavir.2KG069700, Pavir.9KG157500, Pavir.6NG001700, Pavir.2KG397600, Pavir.1KG153000, Pavir.8KG302600,
Pavir.1KG558600, Pavir.J458400, Pavir.5KG609200, Pavir.7NG326900, Pavir.9NG322700, Pavir.5NG486300, Pavir.9NG532700, Pavir.2NG635800, Pavir.6NG289000, Pavir.1KG134500, Pavir.1KG153200, Pavir.2NG650800, Pavir.9NG700900, Pavir.1NG216900, Pavir.3KG380400, Pavir.5NG052200, Pavir.3KG142600, Pavir.3KG389300, Pavir.5KG167400, Pavir.6NG069800, Pavir.7NG044800, Pavir.7KG062800, Pavir.7NG402900, Pavir.9NG070400, Pavir.3NG312000,
Pavir.1NG440400, Pavir.5KG612800, Pavir.2NG383400, Pavir.9KG500500, Pavir.2NG562200, Pavir.2NG196900, Pavir.2NG408700, Pavir.J243600, Pavir.7NG195900, Pavir.3KG207500, Pavir.3NG192100, Pavir.3NG225600, Pavir.7NG362200, Pavir.9NG389100, Pavir.2NG568400, Pavir.9KG256300, Pavir.8KG016000, Pavir.1KG312500, Pavir.6NG365100, Pavir.7KG326100, Pavir.J458200, Pavir.6KG302900, Pavir.J169400, Pavir.3NG271500, Pavir.5NG633100,
Pavir.4NG111800, Pavir.2NG477300, Pavir.5NG297500, Pavir.5KG678900, Pavir.1KG243200, Pavir.7KG433000, Pavir.3KG269600, Pavir.2NG068100, Pavir.1KG461800, Pavir.9KG244000, Pavir.7NG336000, Pavir.5NG297000, Pavir.5KG011300, Pavir.J737600, Pavir.J310100, Pavir.3KG003700, Pavir.7NG260200, Pavir.9KG415400, Pavir.7NG164600, Pavir.4KG015000, Pavir.9NG016000, Pavir.5KG690100, Pavir.9NG066600, Pavir.1NG449200, Pavir.2NG376500,
Pavir.2KG526300, Pavir.1KG528000, Pavir.2NG046100, Pavir.4KG023200, Pavir.J212800, Pavir.1KG510300, Pavir.J182100, Pavir.4NG256400, Pavir.5KG780200, Pavir.1NG552100, Pavir.5KG645700, Pavir.3NG027700, Pavir.6NG015600, Pavir.3KG231200, Pavir.4NG115000, Pavir.9KG304200, Pavir.1NG496100, Pavir.3NG243000, Pavir.9NG696100, Pavir.3KG199100, Pavir.5NG448000, Pavir.9KG628900, Pavir.9NG026300, Pavir.6KG382600, Pavir.9NG100700,
Pavir.4NG220300, Pavir.9KG136700, Pavir.J647100, Pavir.6NG344100, Pavir.6KG240800, Pavir.2NG236000, Pavir.1KG109600, Pavir.5KG183000, Pavir.1KG440800, Pavir.9KG087800, Pavir.5KG362000, Pavir.5KG743900, Pavir.5NG480400, Pavir.9NG359100, Pavir.2KG225400, Pavir.J011000, Pavir.5KG161900, Pavir.9KG619500, Pavir.5KG323900, Pavir.J235600, Pavir.4NG074400, Pavir.5KG227000, Pavir.5KG223000, Pavir.1NG375800, Pavir.6KG060900,
Pavir.9NG552700, Pavir.9KG125100, Pavir.6NG246100, Pavir.1KG073700, Pavir.9NG029500, Pavir.9KG111400, Pavir.7NG188100, Pavir.5KG327600, Pavir.6NG130500, Pavir.5KG469600, Pavir.4NG047700, Pavir.J172400, Pavir.5NG547600, Pavir.6KG363100, Pavir.5KG168700, Pavir.6NG015800, Pavir.4KG010800, Pavir.5NG585800, Pavir.2NG296600, Pavir.J097800, Pavir.2NG344200, Pavir.6KG355200, Pavir.5KG653300, Pavir.8KG137000, Pavir.5NG333000,
Pavir.3KG423600, Pavir.4NG284700, Pavir.9KG606900, Pavir.7KG431800, Pavir.4KG351600, Pavir.1NG405400, Pavir.7NG272800, Pavir.1KG365100, Pavir.1NG254400, Pavir.7NG058000, Pavir.9KG230100, Pavir.5KG064300, Pavir.4KG319800, Pavir.9NG579700, Pavir.6NG319400, Pavir.3KG542700, Pavir.8NG063300, Pavir.9NG060100, Pavir.1NG441200, Pavir.9NG710200, Pavir.5NG565300, Pavir.2KG151500, Pavir.5NG153800, Pavir.7NG138000, Pavir.3KG532100,
Pavir.7NG433000, Pavir.7KG210100, Pavir.J662600, Pavir.8NG291900, Pavir.1KG454100, Pavir.4KG143200, Pavir.6KG172100, Pavir.9NG166100, Pavir.4NG152400, Pavir.7KG199700, Pavir.5KG195100, Pavir.5NG518500, Pavir.9NG580000, Pavir.9KG167300, Pavir.7NG232800, Pavir.9NG633900, Pavir.5KG337300, Pavir.8NG307900, Pavir.6KG096600, Pavir.2KG485500, Pavir.5KG319700, Pavir.7KG016600, Pavir.1KG361000, Pavir.5KG646900, Pavir.8KG004100,
Pavir.J001100, Pavir.3KG240900, Pavir.7NG436800, Pavir.2KG098400, Pavir.3KG088000, Pavir.1NG555900, Pavir.6NG371200, Pavir.1KG311800, Pavir.5KG007200, Pavir.9KG638000, Pavir.9KG560400, Pavir.1NG261200, Pavir.1KG100900, Pavir.9KG014400, Pavir.8NG135600, Pavir.8KG299400, Pavir.2NG458500, Pavir.3NG321800, Pavir.5KG774500, Pavir.3NG040700, Pavir.8NG291600, Pavir.2KG039600, Pavir.J313900, Pavir.9KG377800, Pavir.8NG209300,
Pavir.1NG113700, Pavir.5NG286200, Pavir.3KG463800, Pavir.6NG147600, Pavir.1NG273800, Pavir.3KG396500, Pavir.J307800, Pavir.1KG338500, Pavir.1KG256100, Pavir.5KG750700, Pavir.6KG026900, Pavir.8KG013900, Pavir.3NG237900, Pavir.6NG230600, Pavir.5KG552100, Pavir.5KG190200, Pavir.1KG048800, Pavir.2KG324800, Pavir.9KG232600, Pavir.1KG395400, Pavir.7NG393800, Pavir.6NG321100, Pavir.5KG716200, Pavir.1NG564500, Pavir.1KG033100,
Pavir.7KG069700, Pavir.2NG117200, Pavir.5NG400000, Pavir.1NG213400, Pavir.1NG072100, Pavir.3NG045800, Pavir.7KG410100, Pavir.5KG384100, Pavir.3NG026500, Pavir.5KG077500, Pavir.9NG564200, Pavir.9NG739600, Pavir.5NG012200, Pavir.9NG233700, Pavir.2NG087800, Pavir.9KG555200, Pavir.6NG212700, Pavir.3KG448700, Pavir.1NG564400, Pavir.3NG248400, Pavir.8KG015500, Pavir.6KG340900, Pavir.6KG037000, Pavir.6NG088100, Pavir.J589100,
Pavir.J575300, Pavir.8NG192200, Pavir.4KG162800, Pavir.4KG223300, Pavir.5KG153600, Pavir.1NG556700, Pavir.2KG053400, Pavir.5NG358900, Pavir.J342600, Pavir.8NG272400, Pavir.2NG247000, Pavir.5KG687400, Pavir.9NG732700, Pavir.5NG349200, Pavir.6KG317100, Pavir.5NG073800, Pavir.8NG301200, Pavir.1KG150300, Pavir.7NG381300, Pavir.4KG131400, Pavir.9KG302100, Pavir.9KG596400, Pavir.9NG383400, Pavir.5KG683700, Pavir.5KG743700,
Pavir.1NG490600, Pavir.3KG527400, Pavir.4NG021700, Pavir.9NG497000, Pavir.1NG323200, Pavir.7NG289800, Pavir.9NG131000, Pavir.4NG032000, Pavir.J211600, Pavir.6NG039300, Pavir.4KG335600, Pavir.2KG290100, Pavir.4NG315000, Pavir.J435100, Pavir.8NG301700, Pavir.5NG046500, Pavir.7KG109600, Pavir.7NG193300, Pavir.5NG007900, Pavir.7NG419600, Pavir.1KG295100, Pavir.2NG564800, Pavir.7KG049800, Pavir.8NG019300, Pavir.9NG139700,
Pavir.2KG404900, Pavir.1KG548400, Pavir.2KG303100, Pavir.J087300, Pavir.6KG142700, Pavir.1NG556600, Pavir.1KG432500, Pavir.5NG228100, Pavir.1KG487700, Pavir.8NG133900, Pavir.9NG803200, Pavir.2NG100200, Pavir.2NG331600, Pavir.8NG126600, Pavir.4KG249000, Pavir.1NG470800, Pavir.4KG046700, Pavir.5KG193800, Pavir.2NG241200, Pavir.J355300, Pavir.2NG003200, Pavir.1KG268500, Pavir.7KG414000, Pavir.3NG184100, Pavir.9NG009700,
Pavir.7KG216000, Pavir.1NG054400, Pavir.8KG078200, Pavir.7NG076100, Pavir.7NG427700, Pavir.9NG803800, Pavir.9NG139400, Pavir.6NG167300, Pavir.9KG589500, Pavir.1NG151700, Pavir.6KG348100, Pavir.7NG323900, Pavir.7KG366600, Pavir.8NG290100, Pavir.1NG011300, Pavir.4KG111800, Pavir.9NG470100, Pavir.6NG000900, Pavir.J604200, Pavir.9NG307900, Pavir.6NG110200, Pavir.9KG114000, Pavir.3KG514900, Pavir.4NG304900, Pavir.5KG102300,
Pavir.2KG100000, Pavir.J694200, Pavir.8KG155600, Pavir.8KG009300, Pavir.2NG324900, Pavir.9KG543800, Pavir.6NG159700, Pavir.2NG647300, Pavir.2NG210300, Pavir.5KG448100, Pavir.1KG121900, Pavir.9NG128000, Pavir.9KG485300, Pavir.2NG637700, Pavir.2NG173200, Pavir.9NG356300, Pavir.9NG363800, Pavir.9KG180700, Pavir.8KG274000, Pavir.9KG573900, Pavir.6NG301800, Pavir.2NG106300, Pavir.1NG037000, Pavir.5NG110500, Pavir.9KG229300,
Pavir.9KG576600, Pavir.5KG752400, Pavir.6NG329400, Pavir.4KG289500, Pavir.9NG572300, Pavir.5NG483000, Pavir.J757800, Pavir.1KG289100, Pavir.3KG559800, Pavir.J104400, Pavir.2NG510100, Pavir.1NG490100, Pavir.4KG206600, Pavir.5KG742100, Pavir.8NG084400, Pavir.5KG183200, Pavir.9NG170400, Pavir.1NG476200, Pavir.4KG410300, Pavir.3KG070600, Pavir.6NG282300, Pavir.9NG126300, Pavir.7NG329100, Pavir.8KG323600, Pavir.2KG231600,
Pavir.9KG552800, Pavir.1NG089400, Pavir.4NG172200, Pavir.9NG524400, Pavir.7KG112000, Pavir.5KG421100, Pavir.J156000, Pavir.9KG226500, Pavir.7KG009100, Pavir.2KG156600, Pavir.5NG089200, Pavir.6KG281300, Pavir.9NG434300, Pavir.7NG278000, Pavir.7KG119900, Pavir.3NG297300, Pavir.4KG174200, Pavir.5KG372400, Pavir.9NG785600, Pavir.6NG052800, Pavir.9KG519400, Pavir.2NG286600, Pavir.6NG203800, Pavir.1NG193100, Pavir.9NG681900,
Pavir.7KG272800, Pavir.5KG117500, Pavir.5KG680900, Pavir.2NG505000, Pavir.1NG461800, Pavir.5KG071800, Pavir.9KG607500, Pavir.7KG396700, Pavir.2KG249400, Pavir.J043400, Pavir.5NG521400, Pavir.2KG033400, Pavir.7KG169500, Pavir.2KG429200, Pavir.2KG514900, Pavir.8NG230200, Pavir.J770200, Pavir.6KG162000, Pavir.5KG646500, Pavir.5KG316700, Pavir.5KG761500, Pavir.5NG306800, Pavir.1NG214400, Pavir.J286000, Pavir.9NG680900,
Pavir.6KG416000, Pavir.8NG335100, Pavir.5KG368000, Pavir.4NG303900, Pavir.8NG260600, Pavir.2NG276400, Pavir.5KG586500, Pavir.9KG335900, Pavir.1KG277900, Pavir.J505700, Pavir.7KG276200, Pavir.9NG851300, Pavir.5NG331100, Pavir.9NG631100, Pavir.9KG271100, Pavir.1NG037300, Pavir.8KG389600, Pavir.9KG228800, Pavir.2KG013400, Pavir.7NG176400, Pavir.1KG283500, Pavir.J619100, Pavir.2KG564000, Pavir.4KG331700, Pavir.J458000,
Pavir.6KG347600, Pavir.7KG111200, Pavir.6KG184400, Pavir.2KG052200, Pavir.1NG225500, Pavir.5NG518600, Pavir.5KG707200, Pavir.6KG152000, Pavir.8NG168600, Pavir.2NG514900, Pavir.7NG418800, Pavir.2NG631000, Pavir.5NG311600, Pavir.1NG043500, Pavir.J580900, Pavir.5KG627300, Pavir.5NG182400, Pavir.5KG201800, Pavir.9NG425800, Pavir.5NG123400, Pavir.4NG217900, Pavir.4KG081200, Pavir.4KG366500, Pavir.3KG498700, Pavir.3NG084100,
Pavir.7NG349200, Pavir.1NG164800, Pavir.J053500, Pavir.9NG017600, Pavir.9NG152100, Pavir.2NG592600, Pavir.4KG348100, Pavir.3NG308200, Pavir.2KG268300, Pavir.J151700, Pavir.9NG259500, Pavir.2NG309400, Pavir.5NG515500, Pavir.3KG161800, Pavir.5NG136000, Pavir.2NG380600, Pavir.8NG307800, Pavir.5KG533700, Pavir.9NG288700, Pavir.J437200, Pavir.5KG574600, Pavir.2NG293500, Pavir.2NG093000, Pavir.7KG154700, Pavir.5KG000400,
Pavir.5NG339100, Pavir.6NG274800, Pavir.J267800, Pavir.1NG498700, Pavir.3KG279200, Pavir.2NG499900, Pavir.J527300, Pavir.4NG315800, Pavir.3KG453500, Pavir.3KG106900, Pavir.9KG049200, Pavir.4KG243100, Pavir.3KG427000, Pavir.1KG552400, Pavir.2NG176900, Pavir.3KG095000, Pavir.5KG261900, Pavir.4KG054600, Pavir.5KG014300, Pavir.4NG311200, Pavir.2KG230700, Pavir.2NG058700, Pavir.9KG045000, Pavir.J116000, Pavir.J463700,
Pavir.3KG005000, Pavir.9KG035300, Pavir.3NG196600, Pavir.5KG629600, Pavir.5KG431800, Pavir.3KG235700, Pavir.7NG024500, Pavir.6KG024300, Pavir.4NG130900, Pavir.9NG424600, Pavir.9KG544600, Pavir.3KG004900, Pavir.9KG410800, Pavir.7KG341000, Pavir.5KG059700, Pavir.1NG451300, Pavir.7KG228700, Pavir.1NG553100, Pavir.J205100, Pavir.3NG297600, Pavir.8NG247300, Pavir.5KG319800, Pavir.5NG128400, Pavir.3KG293800, Pavir.4NG237500,
Pavir.2NG397400, Pavir.7NG325000, Pavir.1KG501300, Pavir.5KG038100, Pavir.2NG494400, Pavir.7NG047800, Pavir.4NG111000, Pavir.7NG318400, Pavir.3NG295300, Pavir.9KG015200, Pavir.3KG060700, Pavir.5NG331900, Pavir.1NG423500, Pavir.4KG000100, Pavir.3NG240100, Pavir.4KG406800, Pavir.9KG131000, Pavir.4KG377200, Pavir.5KG041300, Pavir.3KG538600, Pavir.9NG834100, Pavir.5KG485100, Pavir.7KG023700, Pavir.5NG108300, Pavir.4NG244000,
Pavir.3KG500900, Pavir.4KG286800, Pavir.2KG573200, Pavir.7NG224300, Pavir.J649000, Pavir.9NG304000, Pavir.5NG081800, Pavir.2NG300200, Pavir.1KG503400, Pavir.2KG196700, Pavir.2NG120200, Pavir.4NG183300, Pavir.2KG251500, Pavir.5KG031000, Pavir.7KG356700, Pavir.2NG375200, Pavir.6NG148700, Pavir.3KG421600, Pavir.4KG010200, Pavir.6KG151400, Pavir.9KG080800, Pavir.5NG238900, Pavir.7NG285300, Pavir.5KG125600, Pavir.9KG578300,
Pavir.9NG575000, Pavir.6NG041800, Pavir.7NG239800, Pavir.J253100, Pavir.5NG549400, Pavir.5KG128700, Pavir.J481700, Pavir.9KG553200, Pavir.1NG425800, Pavir.2NG045100, Pavir.6KG349400, Pavir.6KG022200, Pavir.1NG420100, Pavir.5NG477500, Pavir.J564400, Pavir.9NG276100, Pavir.5NG088700, Pavir.9NG596700, Pavir.9NG815200, Pavir.2KG399900, Pavir.2NG419800, Pavir.5NG540000, Pavir.7KG152000, Pavir.7NG391600, Pavir.7KG096300,
Pavir.2NG265700, Pavir.5NG458200, Pavir.8KG322400, Pavir.8KG287500, Pavir.8NG153800, Pavir.7NG343800, Pavir.3KG495500, Pavir.9NG250400, Pavir.8NG256300, Pavir.1KG142100, Pavir.7KG402800, Pavir.1NG279300, Pavir.2NG558800, Pavir.9NG260700, Pavir.6NG238400, Pavir.3NG089700, Pavir.5KG523000, Pavir.9KG447800, Pavir.3KG052700, Pavir.3KG296000, Pavir.8NG135000, Pavir.J725700, Pavir.1KG233400, Pavir.1KG522100, Pavir.1NG004900,
Pavir.9NG103400, Pavir.9NG160700, Pavir.7NG090800, Pavir.7KG100200, Pavir.5KG468700, Pavir.2KG088200, Pavir.2NG110300, Pavir.3NG310100, Pavir.2NG031100, Pavir.5KG294100, Pavir.1KG056400, Pavir.9KG499500, Pavir.9NG646300, Pavir.1KG040300, Pavir.9NG085300, Pavir.3NG109900, Pavir.9KG587800, Pavir.2NG439400, Pavir.1KG280800, Pavir.3KG463900, Pavir.1KG015000, Pavir.J131700, Pavir.1KG538700, Pavir.1NG081100, Pavir.J279800,
Pavir.J523000, Pavir.3NG299400, Pavir.J384800, Pavir.1KG315500, Pavir.9KG623100, Pavir.9KG632000, Pavir.7KG402000, Pavir.2KG412300, Pavir.5NG113400, Pavir.9NG331300, Pavir.9NG060800, Pavir.6KG099600, Pavir.9KG334000, Pavir.9NG763900, Pavir.7NG141900, Pavir.2KG194500, Pavir.3KG404500, Pavir.7KG365400, Pavir.9NG829900, Pavir.4NG134700, Pavir.2KG466900, Pavir.3NG200900, Pavir.3NG002600, Pavir.6KG266600, Pavir.2NG504300,
Pavir.J680400, Pavir.2NG212200, Pavir.2KG015700, Pavir.9NG780900, Pavir.5NG464600, Pavir.7KG187800, Pavir.1NG159400, Pavir.1NG053300, Pavir.2KG223500, Pavir.8NG021600, Pavir.9NG069100, Pavir.8NG038200, Pavir.9NG537300, Pavir.9NG392800, Pavir.9NG777800, Pavir.5NG248400, Pavir.6NG316600, Pavir.3NG307900, Pavir.9NG592800, Pavir.J497100, Pavir.1KG238500, Pavir.1KG083800, Pavir.5NG286800, Pavir.2KG080700, Pavir.6NG126100,
Pavir.J018900, Pavir.J761900, Pavir.1KG034000, Pavir.3NG002300, Pavir.9KG601400, Pavir.5KG776400, Pavir.9NG017500, Pavir.7KG268900, Pavir.4NG067800, Pavir.2NG455500, Pavir.6KG137900, Pavir.3NG205100, Pavir.5KG429400, Pavir.2NG070200, Pavir.J704800, Pavir.7NG215500, Pavir.9KG537700, Pavir.J073800, Pavir.3NG326500, Pavir.5NG025100, Pavir.2KG460200, Pavir.3KG148000, Pavir.8KG075100, Pavir.9NG467100, Pavir.9KG252600,
Pavir.6KG310100, Pavir.9KG549400, Pavir.3KG199200, Pavir.3NG126100, Pavir.1NG277800, Pavir.8KG393900, Pavir.1NG398500, Pavir.5NG632000, Pavir.6KG398300, Pavir.9KG159100, Pavir.7KG001100, Pavir.4NG041300, Pavir.1KG395200, Pavir.8KG262300, Pavir.6NG166600, Pavir.1KG442400, Pavir.5KG629800, Pavir.3KG150500, Pavir.6NG201500, Pavir.9KG460700, Pavir.J494300, Pavir.9KG205000, Pavir.4KG309800, Pavir.8KG180500, Pavir.4NG222700,
Pavir.8NG163400, Pavir.2NG593400, Pavir.4NG280400, Pavir.7NG260100, Pavir.8NG075900, Pavir.J466500, Pavir.9KG271400, Pavir.2KG078600, Pavir.5KG496100, Pavir.6KG377200, Pavir.2NG450000, Pavir.9NG521900, Pavir.1NG433500, Pavir.9KG237400, Pavir.9NG446400, Pavir.4NG150300, Pavir.9KG447000, Pavir.3KG124900, Pavir.8NG298700, Pavir.8KG285100, Pavir.5KG779900, Pavir.1KG363500, Pavir.2KG577400, Pavir.2KG291400, Pavir.2KG383000,
Pavir.9NG464700, Pavir.1KG079300, Pavir.2KG076000, Pavir.7KG044600, Pavir.2NG592800, Pavir.1KG216200, Pavir.6NG257600, Pavir.9NG225500, Pavir.5NG544400, Pavir.6KG146500, Pavir.9KG509400, Pavir.8KG092000, Pavir.8NG243700, Pavir.8KG109100, Pavir.9KG450700, Pavir.1KG006600, Pavir.5NG111700, Pavir.7KG131800, Pavir.2KG337100, Pavir.9KG628000, Pavir.7NG380100, Pavir.6KG205400, Pavir.9KG520700, Pavir.8NG122100, Pavir.9NG588200,
Pavir.2KG069200, Pavir.6KG088900, Pavir.2NG516100, Pavir.6KG337500, Pavir.6KG092600, Pavir.3NG091100, Pavir.4KG327300, Pavir.1NG342100, Pavir.2KG045200, Pavir.2KG401500, Pavir.4KG269100, Pavir.6NG290900, Pavir.9NG138000, Pavir.8NG020000, Pavir.2KG028200, Pavir.1NG000200, Pavir.4KG383800, Pavir.9KG471800, Pavir.5NG248200, Pavir.6NG187500, Pavir.9NG200800, Pavir.J641600, Pavir.1KG458100, Pavir.6NG066200, Pavir.5NG571700,
Pavir.J454800, Pavir.5KG696000, Pavir.3KG300400, Pavir.J224300, Pavir.3KG018100, Pavir.6KG062700, Pavir.5NG280200, Pavir.9NG822500, Pavir.J738600, Pavir.8KG155500, Pavir.5NG369100, Pavir.7KG149000, Pavir.J232500, Pavir.7KG034200, Pavir.7KG277100, Pavir.4NG302100, Pavir.4NG160500, Pavir.5NG309200, Pavir.9KG417600, Pavir.7KG232000, Pavir.7KG002900, Pavir.2KG112200, Pavir.3KG378200, Pavir.4NG162600, Pavir.2NG571600
